Citrate cycle (TCA cycle) in Anaeromassilibacillus sp. Marseille-P3876 (metagenomic species pangenome msp_0290)
Subsystem of Gut microbiome atlas model msp_0290, a genome-scale metabolic model of Anaeromassilibacillus sp. Marseille-P3876 (metagenomic species pangenome msp_0290). It holds 9 reactions.
The model file names no subsystems; reactions are grouped by the subsystem or pathway that their identifiers have in BiGG, VMH, KEGG or MetaCyc, so a group may be only a fragment of its pathway.

reaction | equation | compartment | EC | gene rule | PMID
rxn00199: Oxalosuccinate:NADP+ oxidoreductase (decarboxylating) | H+ + Oxalosuccinate → CO2 + 2-Oxoglutarate | cytosol | 1.1.1.42 | - | -
rxn14048: 2-oxoglutarate:ferredoxin oxidoreductase (decarboxylating) | CoA + 2-Oxoglutarate + 2 Oxidizedferredoxin → CO2 + 2 H+ + Succinyl-CoA + 2 Reducedferredoxin | cytosol | 1.2.7.3 | - | -
rxn00250: Pyruvate:carbon-dioxide ligase (ADP-forming) | ATP + Pyruvate + H2CO3 ⇌ ADP + Phosphate + Oxaloacetate + H+ | cytosol | 6.4.1.1 | - | -
rxn00256: Citrate oxaloacetate-lyase ((pro-3S)-CH2COO- -> acetyl-CoA) | H2O + Acetyl-CoA + Oxaloacetate → CoA + H+ + Citrate | cytosol | 2.3.3.1, 2.3.3.3, 4.1.3.7 | - | -
rxn00974: citrate hydro-lyase | Citrate ⇌ H2O + cis-Aconitate | cytosol | 4.2.1.3, 4.2.1.4 | - | -
rxn01388: isocitrate hydro-lyase | Isocitrate ⇌ H2O + cis-Aconitate | cytosol | 4.2.1.3 | - | -
rxn00799: (S)-Malate hydro-lyase | L-Malate ⇌ H2O + Fumarate | cytosol | 4.2.1.2 | - | -
rxn06109: Succinate:ubiquinone oxidoreductase | Succinate + Q ⇌ Fumarate + QH2 | cytosol | 1.3.5.1 | - | -
rxn01387: Isocitrate:NADP+ oxidoreductase (decarboxylating) | NADPH + H+ + Oxalosuccinate → NADP + Isocitrate | cytosol | 1.1.1.42 | - | -